Organism: Zoysia japonica ssp. nagirizaki
Source: MapMan bin assignment (PLAZA 5.0)

Component POP1 (1):
Zjn_sc00094.1.g01190.1.sm.mkhc

Component RPP30/POP2 (1):
Zjn_sc00024.1.g00230.1.sm.mkhc

Component RPP38/POP3 (2):
Zjn_sc00001.1.g02670.1.sm.mkhc, Zjn_sc00044.1.g03100.1.sm.mkhc

Component RPP29/POP4 (1):
Zjn_sc00025.1.g04780.1.sm.mkhc

Component RPP14/POP5 (2):
Zjn_sc00159.1.g00010.1.sm.mkhc, Zjn_sc00171.1.g00250.1.sm.mkhc

Component RPP25/POP6 or RPP20/POP7 (7):
Zjn_sc00013.1.g03640.1.sm.mkhc, Zjn_sc00014.1.g03310.1.sm.mkhc, Zjn_sc00031.1.g01910.1.am.mkhc, Zjn_sc00050.1.g00300.1.sm.mkhc, Zjn_sc00058.1.g02780.1.sm.mkhc, Zjn_sc00122.1.g00090.1.am.mkhc, Zjn_sc00205.1.g00360.1.sm.mkhc

MapMan bin: RNA processing > ribonuclease activities > RNA-dependent RNase P complex
Identifier: 16.6.3
Parent bin: RNA processing > ribonuclease activities
Child terms with annotated genes: RNA processing > ribonuclease activities > RNA-dependent RNase P complex > component POP1 (1); RNA processing > ribonuclease activities > RNA-dependent RNase P complex > component RPP30/POP2 (1); RNA processing > ribonuclease activities > RNA-dependent RNase P complex > component RPP38/POP3 (2); RNA processing > ribonuclease activities > RNA-dependent RNase P complex > component RPP29/POP4 (1); RNA processing > ribonuclease activities > RNA-dependent RNase P complex > component RPP14/POP5 (2); RNA processing > ribonuclease activities > RNA-dependent RNase P complex > component RPP25/POP6 or RPP20/POP7 (7)
